One subsystem of AGORA2 Thermus scotoductus SA 01, a genome-scale metabolic model of Thermus scotoductus SA 01, version 2.01: 4 reactions and 3 genes.

1. Aminobutyraldehyde Dehydrogenase, EC 1.2.1.-, 1.2.1.19, 1.2.1.3
   4-Aminobutanal + H2O + NAD+ → 4-Aminobutanoate + 2 H+ + NADH  (cytosol)
   Genes: TSC_RS08195 or TSC_RS06285

2. 4-Aminobutyraldehyde:nad[c]+ oxidoreductase, EC 1.2.1.3
   4-Aminobutanal + H2O + NADP+ ⇌ 4-Aminobutanoate + 2 H+ + NADPH  (cytosol)
   Genes: TSC_RS08195

3. Aspartate 1-Decarboxylase, EC 4.1.1.11, 4.1.1.15
   L-aspartate + H+ → beta-alanine + CO2  (cytosol)
   Genes: TSC_RS06935

4. Beta-Aminopropion Aldehyde:NAD+ Oxidoreductase
   beta-Aminopropion aldehyde + H2O + NAD+ → beta-alanine + 2 H+ + NADH  (cytosol)
   Genes: TSC_RS08195

Genes: TSC_RS08195, TSC_RS06285, TSC_RS06935

Subsystem: Beta-alanine metabolism